One subsystem of AGORA2 Citrobacter rodentium ICC168, a genome-scale metabolic model of Citrobacter rodentium ICC168, version 2.01: 20 reactions and 23 genes.

1. aspartate kinase, irreversible
   L-aspartate + ATP → 4-Phospho-L-aspartate + ADP  (cytosol)
   Genes: ROD_RS18795 or ROD_RS18350 or ROD_RS00015

2. aspartate-semialdehyde dehydrogenase, EC 1.2.1.11
   L-Aspartate 4-semialdehyde + NADP+ + phosphate ⇌ 4-Phospho-L-aspartate + H+ + NADPH  (cytosol)
   Genes: ROD_RS21655

3. Choline sulfate sulfohydrolase, EC 3.1.6.6
   Choline sulfate + H2O → Choline + H+ + sulfate  (cytosol)
   Genes: ROD_RS20090

4. pro-D[c]:oxygen oxidoreductase (deaminating), EC 1.4.3.3
   O2 + D-proline → 1-pyrroline-2-carboxylate + Hydrogen peroxide + H+  (cytosol)
   Genes: ROD_RS12590

5. homoserine dehydrogenase (NADH), EC 1.1.1.3
   L-homoserine + NAD+ ⇌ L-Aspartate 4-semialdehyde + H+ + NADH  (cytosol)
   Genes: ROD_RS00015 or ROD_RS18795

6. homoserine dehydrogenase (NADPH), EC 1.1.1.3
   L-homoserine + NADP+ ⇌ L-Aspartate 4-semialdehyde + H+ + NADPH  (cytosol)
   Genes: ROD_RS00015 or ROD_RS18795

7. homoserine kinase, EC 2.7.1.39
   ATP + L-homoserine → ADP + H+ + O-phosphonato-L-homoserine(2-)  (cytosol)
   Genes: ROD_RS00020

8. Threonine Synthase, EC 4.2.3.1
   H2O + O-phosphonato-L-homoserine(2-) → phosphate + L-threonine  (cytosol)
   Genes: ROD_RS00025

9. Threonine aldolase
   L-threonine → Acetaldehyde + Glycine  (cytosol)
   Genes: ROD_RS04460

10. glycine-cleavage complex, EC 1.4.4.2
   Glycine + H+ + Lipoylprotein → S-Aminomethyldihydrolipoylprotein + CO2  (cytosol)
   Genes: ROD_RS24275

11. glycine cleavage complex, EC 2.1.2.10
   S-Aminomethyldihydrolipoylprotein + 5,6,7,8-Tetrahydrofolate → Dihydrolipolprotein + 5,10-Methylenetetrahydrofolate + Ammonium  (cytosol)
   Genes: ROD_RS24270 and ROD_RS24265

12. glycine-cleavage complex, EC 1.8.1.4
   Dihydrolipolprotein + NAD+ → H+ + Lipoylprotein + NADH  (cytosol)
   Genes: ROD_RS06525 or (ROD_RS24275 and ROD_RS24270) or (unknown gene and ROD_RS24270 and unknown gene)

13. Glycine Hydroxymethyltransferase, Reversible, EC 2.1.2.1
   L-serine + 5,6,7,8-Tetrahydrofolate ⇌ Glycine + H2O + 5,10-Methylenetetrahydrofolate  (cytosol)
   Genes: ROD_RS12315

14. glycine C-acetyltransferase irreversible
   Acetyl-CoA + Glycine → L-2-amino-3-oxobutanoic acid + CoA  (cytosol)
   Genes: ROD_RS20690

15. L-threonine dehydrogenase, EC 1.1.1.103
   NAD+ + L-threonine → L-2-amino-3-oxobutanoic acid + H+ + NADH  (cytosol)
   Genes: ROD_RS20695

16. L-Threonine Deaminase, EC 4.3.1.19
   L-threonine → 2-Oxobutanoate + Ammonium  (cytosol)
   Genes: ROD_RS23515 or ROD_RS19690

17. 3-Phospho-D-glycerateNAD+ 2-oxidoreductase, EC 1.1.1.95
   3-Phospho-D-glycerate + NAD+ ⇌ 3-phosphonatooxypyruvate(3-) + H+ + NADH  (cytosol)
   Genes: ROD_RS21270 or ROD_RS24220

18. Phosphoserine Transaminase, EC 2.6.1.52
   3-phosphonatooxypyruvate(3-) + L-glutamate → 2-Oxoglutarate + O-Phospho-L-serine  (cytosol)
   Genes: ROD_RS04985

19. Phosphoserine Phosphatase (L-Serine), EC 3.1.3.3
   H2O + O-Phospho-L-serine → phosphate + L-serine  (cytosol)
   Genes: ROD_RS24190

20. d_Serine deaminase, EC 4.3.1.18
   D-serine → Ammonium + Pyruvate  (cytosol)
   Genes: ROD_RS20115

Genes: ROD_RS21655, ROD_RS18795, ROD_RS18350, ROD_RS00015, ROD_RS20090, ROD_RS12590, ROD_RS24275, ROD_RS24270, ROD_RS24265, ROD_RS06525, ROD_RS12315, ROD_RS20690, ROD_RS00020, ROD_RS21270, ROD_RS24220, ROD_RS04985, ROD_RS24190, ROD_RS20115, ROD_RS04460, ROD_RS20695, ROD_RS23515, ROD_RS19690, ROD_RS00025

Subsystem: Glycine, serine, alanine, and threonine metabolism